Vitamin B2 metabolism in Caecibacter massiliensis DSM 100188
Subsystem of AGORA2 Caecibacter massiliensis DSM 100188, a genome-scale metabolic model of Caecibacter massiliensis DSM 100188, version 2.01. It holds 11 reactions and 10 genes.

1. 3,4-Dihydroxy-2-butanone-4-phosphate synthase, EC 4.1.99.12
   D-ribulose 5-phosphate(2-) => 3,4-dihydroxy-2-butanone 4-phosphate + Formate + H+  (cytosol)
   Genes: BQ2660_RS08145 or BQ2660_RS03550

2. riboflavin synthase, EC 2.5.1.9
   4-(1-D-Ribitylamino)-5-aminouracil + 3,4-dihydroxy-2-butanone 4-phosphate => 6,7-Dimethyl-8-(1-D-ribityl)lumazine + 2 H2O + phosphate  (cytosol)
   Genes: BQ2660_RS00300

3. riboflavin synthase, EC 2.5.1.9
   2 6,7-Dimethyl-8-(1-D-ribityl)lumazine => 4-(1-D-Ribitylamino)-5-aminouracil + Riboflavin  (cytosol)
   Genes: BQ2660_RS00305

4. Riboflavin Kinase, EC 2.7.1.26
   ATP + Riboflavin => ADP + FMN + H+  (cytosol)
   Genes: BQ2660_RS09085

5. FMN Adenylyltransferase, EC 2.7.7.2
   ATP + FMN + H+ => FAD + Diphosphate  (cytosol)
   Genes: BQ2660_RS09085

6. GTP cyclohydrolase II, EC 3.5.4.25
   GTP + 3 H2O => 2,5-Diamino-6-hydroxy-4-(5-phosphoribosylamino)-pyrimidine + Formate + 2 H+ + Diphosphate  (cytosol)
   Genes: BQ2660_RS08145 or BQ2660_RS03550

7. diaminohydroxyphosphoribosylaminopyrimidine deaminase, EC 3.5.4.26
   2,5-Diamino-6-hydroxy-4-(5-phosphoribosylamino)-pyrimidine + H2O + H+ => 5-Amino-6-(5-phosphoribosylamino)uracil + Ammonium  (cytosol)
   Genes: BQ2660_RS00310

8. 5-amino-6-(5-phosphoribosylamino)uracil reductase, EC 1.1.1.193
   5-Amino-6-(5-phosphoribosylamino)uracil + H+ + NADPH => 5-Amino-6-(5-phosphoribitylamino)uracil + NADP+  (cytosol)
   Genes: BQ2660_RS00310

9. pyrimidine phosphatase, EC 3.1.3.-
   5-Amino-6-(5-phosphoribitylamino)uracil + H2O => 4-(1-D-Ribitylamino)-5-aminouracil + phosphate  (cytosol)

10. GTP diphosphokinase, EC 2.7.6.5
   ATP + GTP => AMP + Guanosine 3-diphosphate 5-triphosphate + H+  (cytosol)
   Genes: BQ2660_RS09255 or BQ2660_RS00800

11. 5-Nucleotidase (dTMP), EC 3.1.3.35, 3.1.3.5, 3.1.3.89
   H2O + NMN => phosphate + N-Ribosylnicotinamide  (cytosol)
   Genes: BQ2660_RS08130 or BQ2660_RS07915

Genes: BQ2660_RS00310, BQ2660_RS08145, BQ2660_RS03550, BQ2660_RS09085, BQ2660_RS09255, BQ2660_RS00800, BQ2660_RS08130, BQ2660_RS07915, BQ2660_RS00300, BQ2660_RS00305